Fatty acid biosynthesis in Enterococcus saccharolyticus subsp. saccharolyticus ATCC 43076

Class: Lipid metabolism. Proteins placed by automatic annotation (unreviewed entries).

Member: beta-ketoacyl-[acyl-carrier-protein] synthase III (EC 2.3.1.180). Genes: fabH (OMQ_01591, S0NU66)
  malonyl-[ACP] + acetyl-CoA + H(+) = 3-oxobutanoyl-[ACP] + CO2 + CoA [RHEA:12080]
Member: 3-oxoacyl-[acyl-carrier-protein] reductase (EC 1.1.1.100). Genes: OMQ_01588 (S0JQ37)
  a (3R)-hydroxyacyl-[ACP] + NADP(+) = a 3-oxoacyl-[ACP] + NADPH + H(+) [RHEA:17397]
Member: beta-ketoacyl-[acyl-carrier-protein] synthase I (EC 2.3.1.41); beta-ketoacyl-[acyl-carrier-protein] synthase II (EC 2.3.1.179). Genes: OMQ_01204 (S0JAB8), OMQ_01587 (S0NZ40)
  a fatty acyl-[ACP] + malonyl-[ACP] + H(+) = a 3-oxoacyl-[ACP] + holo-[ACP] + CO2 [RHEA:22836]
  (9Z)-hexadecenoyl-[ACP] + malonyl-[ACP] + H(+) = 3-oxo-(11Z)-octadecenoyl-[ACP] + holo-[ACP] + CO2 [RHEA:55040]
Other members. Genes: acpP (OMQ_01590, S0NJM3), OMQ_01586 (S0NU62), acpP (OMQ_02502, S0NZA7)
